Organism: Rhodotorula toruloides. Proteins placed by automatic annotation (unreviewed entries).

Member: phosphatidylethanolamine N-methyltransferase (EC 2.1.1.17). Genes: FGENESH: predicted gene_13.185 (BN2166_0063550, A0A0K3CLF7)
  a 1,2-diacyl-sn-glycero-3-phosphoethanolamine + S-adenosyl-L-methionine = a 1,2-diacyl-sn-glycero-3-phospho-N-methylethanolamine + S-adenosyl-L-homocysteine + H(+) [RHEA:11164]
Member: phosphatidyl-N-methylethanolamine N-methyltransferase (EC 2.1.1.71). Genes: FGENESH: predicted gene_3.19 (BN2166_0015680, A0A0K3CAN2)
  a 1,2-diacyl-sn-glycero-3-phospho-N-methylethanolamine + S-adenosyl-L-methionine = a 1,2-diacyl-sn-glycero-3-phospho-N,N-dimethylethanolamine + S-adenosyl-L-homocysteine + H(+) [RHEA:32735]
  a 1,2-diacyl-sn-glycero-3-phospho-N,N-dimethylethanolamine + S-adenosyl-L-methionine = a 1,2-diacyl-sn-glycero-3-phosphocholine + S-adenosyl-L-homocysteine + H(+) [RHEA:32739]

Pathway: phosphatidylcholine biosynthesis (phospholipid metabolism) in Rhodotorula toruloides.
